Organism: Rattus norvegicus

Receptors in cell-cell communication lists:
- Ackr3 (Atypical chemokine receptor 3): listed by ConnectomeDB2025; inferred from the human pair; PMID 26780310
- Cxcr4 (C-X-C chemokine receptor type 4): listed by ConnectomeDB2025; inferred from the human pair; PMID 26780310
- Lingo2: listed by ConnectomeDB2025; inferred from the human pair; PMID 31562318

Ligand: Tff3
Protein name: Trefoil factor 3